Arginine degradation

Organism: Marchantia polymorpha
Source: Plant Reactome R-MPO-1119289; GO: obsolete L-arginine catabolic process to proline via ornithine (GO:0010121)

Inferred computationally, by protein orthology, from the curated rice pathway; names of forms and residue numbers follow that pathway's proteins.

Parent pathway: Amino acid biosynthesis

Steps, following the curated links (steps without a link are placed after those that make their inputs):

(1) Conversion of arginine to ornithine
Inputs: H2O + L-Arg
Outputs: Urea + L-Orn
Compartment: mitochondrial matrix
Enzyme or catalyst: Mp2g15400, arginase activity (EC 3.5.3.1)
Where:
  L-Arg = L-argininium(1+)
  L-Orn = L-ornithinium(1+)
Leads to: step 2

(2) Conversion of ornithine to glutamate g-semialdehyde
Inputs: L-Orn + 2OG
Outputs: L-Glu5S + L-Glu
Compartment: mitochondrial matrix
Enzyme or catalyst: Mp7g09980, L-ornithine transaminase activity (EC 2.6.1.13)
Where:
  2OG = 2-oxoglutarate(2-)
  L-Glu5S = L-glutamic 5-semialdehyde zwitterion
  L-Glu = L-glutamate(1-)

(3) Conversion of P5C to L-Pro
Inputs: 1PYR-5COOH + NAD(P)H + H+
Outputs: L-Pro + NAD(P)+
Compartment: cytosol
Enzyme or catalyst: Mp1g01550, pyrroline-5-carboxylate reductase activity (EC 1.5.1.2)
Where:
  1PYR-5COOH = (S)-1-pyrroline-5-carboxylate
  L-Pro = L-proline zwitterion

(4) Conversion of P5C to glutamate
Inputs: 1PYR-5COOH + NAD+
Outputs: NADH + H+ + L-Glu
Compartment: mitochondrial matrix
Enzyme or catalyst: Mp6g07270, L-glutamate gamma-semialdehyde dehydrogenase (NAD+) activity (EC 1.2.1.88)

Participating genes (4): Mp1g01550, Mp2g15400, Mp6g07270, Mp7g09980